Guanine degradation in Bombus vosnesenskii

Class: Purine metabolism. Proteins placed by automatic annotation (unreviewed entries).

Sub-pathway: xanthine from guanine
Step 1 of 1: guanine deaminase (EC 3.5.4.3). Genes: LOC117234830 (A0A6J3KGM5)
  guanine + H2O + H(+) = xanthine + NH4(+) [RHEA:14665]
